Glycine and Serine Metabolism in Afipia broomeae ATCC 49717
Subsystem of EMBL GEMs Afipia broomeae ATCC 49717, a genome-scale metabolic model of Afipia broomeae ATCC 49717. It holds 8 reactions and 9 genes.
The model file names no subsystems; reactions are grouped by the subsystem or pathway that their identifiers have in BiGG, VMH, KEGG or MetaCyc, so a group may be only a fragment of its pathway.

reaction | equation | compartment | EC | gene rule | PMID
Glycerate kinase | ATP + (R)-Glycerate → D-Glycerate 2-phosphate + ADP + H+ | cytosol | 2.7.1.31 | WP_041713219.1 | -
Phosphoglycerate dehydrogenase | 3-Phospho-D-glycerate + NAD+ → 3-Phosphohydroxypyruvate + H+ + NADH | cytosol | 1.1.1.95 | WP_006019661.1 or WP_006021940.1 | -
Phosphoserine transaminase | 3-Phosphohydroxypyruvate + L-Glutamate → 2-Oxoglutarate + O-Phospho-L-serine | cytosol | 2.6.1.52 | WP_006021941.1 | -
Phosphoserine phosphatase (L-serine) | H2O + O-Phospho-L-serine → Phosphate + L-Serine | cytosol | 3.1.3.3 | WP_006021668.1 | -
Glycine hydroxymethyltransferase, reversible | L-Serine + 5,6,7,8-Tetrahydrofolate ⇌ Glycine + H2O + 5,10-Methylenetetrahydrofolate | cytosol | 2.1.2.1 | WP_006020866.1 | -
Glycine C-acetyltransferase | Acetyl-CoA + Glycine ⇌ L-2-Amino-3-oxobutanoate + CoA | cytosol | 2.3.1.37 | WP_006019242.1 | -
L-serine deaminase | L-Serine → Ammonium + Pyruvate | cytosol | 4.3.1.19 | WP_006021474.1 or WP_041711213.1 | -
D-serine deaminase | D-Serine → Ammonium + Pyruvate | cytosol | 4.3.1.18 | WP_041711213.1 | -